One subsystem of Lelliottia_amnigena_S34_bc34_testmultiplegenomes (TheMEMOLab/SalmonMicrobialGenomeAtlas_SMGA), a genome-scale metabolic model of Lelliottia amnigena: 12 reactions and 12 genes.
The model file names no subsystems; reactions are grouped by the subsystem or pathway that their identifiers have in BiGG, VMH, KEGG or MetaCyc, so a group may be only a fragment of its pathway.

reaction | equation | compartment | EC | gene rule | PMID
N Succinyl LL 2 6 diaminoheptanedioate amidohydrolase | H2O + N-Succinyl-LL-2,6-diaminoheptanedioate ⇌ Succinate + LL-2,6-Diaminoheptanedioate | cytosol | 3.5.1.18 | Lelliottia_amnigena_S34_bc34__testmultiplegenomes.RAST.CDS.3125 | -
LL 2 6 Diaminoheptanedioate 2 epimerase | LL-2,6-Diaminoheptanedioate ⇌ 26dap_M | cytosol | 5.1.1.7 | Lelliottia_amnigena_S34_bc34__testmultiplegenomes.RAST.CDS.4606 | -
meso 2 6 diaminoheptanedioate carboxy lyase L lysine forming | H+ + 26dap_M → CO2 + L-Lysine | cytosol | 4.1.1.20 | Lelliottia_amnigena_S34_bc34__testmultiplegenomes.RAST.CDS.3656 | -
UDP N acetylmuramoyl L alanyl D glutamate L meso 2 6 diaminoheptanedioate gamma ligase ADP forming | ATP + 26dap_M + UDP-N-acetylmuramoyl-L-alanyl-D-glutamate → H+ + ADP + Phosphate + UDP-N-acetylmuramoyl-L-alanyl-D-gamma-glutamyl-meso-2,6-diaminopimelate | cytosol | 6.3.2.13 | Lelliottia_amnigena_S34_bc34__testmultiplegenomes.RAST.CDS.5664 | -
UDP N acetylmuramoyl L alanyl D glutamyl meso 2 6 diaminoheptanedioate D alanyl D alanine ligaseADP forming | ATP + D-Alanyl-D-alanine + UDP-N-acetylmuramoyl-L-alanyl-D-gamma-glutamyl-meso-2,6-diaminopimelate → H+ + ADP + Phosphate + UDP-N-acetylmuramoyl-L-alanyl-D-glutamyl-meso-2,6-diaminopimeloyl-D-alanyl-D-alanine | cytosol | 6.3.2.10, 6.3.2.15 | Lelliottia_amnigena_S34_bc34__testmultiplegenomes.RAST.CDS.5665 | -
R04336 | l2a6o → H2O + H+ + 2,3,4,5-Tetrahydrodipicolinate | cytosol | 3.5.99.- | unknown gene | -
2 3 4 5 Tetrahydrodipicolinate NADP plus oxidoreductase | NADP+ + 2,3,4,5-Tetrahydrodipicolinate ⇌ H+ + NADPH + 2,3-Dihydrodipicolinate | cytosol | 1.3.1.26 | Lelliottia_amnigena_S34_bc34__testmultiplegenomes.RAST.CDS.5606 | -
2 3 4 5 tetrahydrodipicolinate NAD plus 4 oxidoreductase | H2O + NAD+ + 2,3,4,5-Tetrahydrodipicolinate ⇌ H+ + NADH + 2,3-Dihydrodipicolinate | cytosol | 1.17.1.8 | Lelliottia_amnigena_S34_bc34__testmultiplegenomes.RAST.CDS.5606 | -
2 3 4 5 tetrahydrodipicolinate NADP plus 4 oxidoreductase | H2O + NADP+ + 2,3,4,5-Tetrahydrodipicolinate ⇌ H+ + NADPH + 2,3-Dihydrodipicolinate | cytosol | - | Lelliottia_amnigena_S34_bc34__testmultiplegenomes.RAST.CDS.5606 | -
L aspartate 4 semialdehyde hydro lyase adding pyruvate and cyclizing 2S 4S 4 hydroxy 2 3 4 5 tetrahydrodipicolinate forming | Pyruvate + L-Aspartate 4-semialdehyde ⇌ H2O + H+ + 2,3-Dihydrodipicolinate | cytosol | 4.3.3.7 | Lelliottia_amnigena_S34_bc34__testmultiplegenomes.RAST.CDS.3132 | -
Succinyl CoA 2 3 4 5 tetrahydropyridine 2 6 dicarboxylate N succinyltransferase | H2O + Succinyl-CoA + 2,3,4,5-Tetrahydrodipicolinate → CoA + N-Succinyl-2-L-amino-6-oxoheptanedioate | cytosol | 2.3.1.117 | Lelliottia_amnigena_S34_bc34__testmultiplegenomes.RAST.CDS.5754 or Lelliottia_amnigena_S34_bc34__testmultiplegenomes.RAST.CDS.5756 or Lelliottia_amnigena_S34_bc34__testmultiplegenomes.RAST.CDS.5755 | -
N Succinyl L 2 6 diaminoheptanedioate 2 oxoglutarate amino transferase | 2-Oxoglutarate + N-Succinyl-LL-2,6-diaminoheptanedioate ⇌ L-Glutamate + N-Succinyl-2-L-amino-6-oxoheptanedioate | cytosol | 2.6.1.17 | Lelliottia_amnigena_S34_bc34__testmultiplegenomes.RAST.CDS.4302 or Lelliottia_amnigena_S34_bc34__testmultiplegenomes.RAST.CDS.4303 | -

Subsystem: Lysine biosynthesis